Flavobacteria_sp._BBFL7_SEED_model (yw595/SEED): Fatty acid elongation
Organism: Flavobacteria bacterium BBFL7
18 reactions and 5 genes.
The model file names no subsystems; reactions are grouped by the subsystem or pathway that their identifiers have in BiGG, VMH, KEGG or MetaCyc, so a group may be only a fragment of its pathway.

- (S)-Hydroxyhexanoyl-CoA <-> H2O + (2E)-Hexenoyl-CoA in the cytosol. (S)-Hydroxyhexanoyl-CoA hydro-lyase (EC 4.2.1.17), encoded by (peg.284) or (peg.2484).
- Acetyl-CoA + Myristoyl-CoA <-> CoA + 3-Oxopalmitoyl-CoA in the cytosol. myristoyl-CoA:acetylCoA C-myristoyltransferase (EC 2.3.1.16), encoded by peg.1106.
- NAD + (S)-3-Hydroxyhexadecanoyl-CoA <-> NADH + H+ + 3-Oxopalmitoyl-CoA in the cytosol. (S)-3-Hydroxyhexadecanoyl-CoA:NAD+ oxidoreductase (EC 1.1.1.35), encoded by peg.1105.
- (S)-Hydroxydecanoyl-CoA <-> H2O + (2E)-Decenoyl-CoA in the cytosol. (S)-Hydroxydecanoyl-CoA hydro-lyase (EC 4.2.1.17), encoded by (peg.284) or (peg.2484).
- Acetyl-CoA + Hexanoyl-CoA <-> CoA + 3-Oxooctanoyl-CoA in the cytosol. Hexanoyl-CoA:acetyl-CoA C-acyltransferase (EC 2.3.1.16), encoded by peg.1106.
- NAD + (S)-Hydroxyoctanoyl-CoA <-> NADH + H+ + 3-Oxooctanoyl-CoA in the cytosol. (S)-Hydroxyoctanoyl-CoA:NAD+ oxidoreductase (EC 1.1.1.35), encoded by peg.1105.
- (S)-3-Hydroxytetradecanoyl-CoA <-> H2O + (2E)-Tetradecenoyl-CoA in the cytosol. (S)-3-Hydroxytetradecanoyl-CoA hydro-lyase (EC 4.2.1.17), encoded by (peg.284) or (peg.2484).
- Acetyl-CoA + Butyryl-CoA <-> CoA + 3-Oxohexanoyl-CoA in the cytosol. Acetyl-CoA:acetyl-CoA C-acetyltransferase (EC 2.3.1.9), encoded by (peg.1106) or (peg.1154) or (peg.1106).
- NAD + (S)-Hydroxyhexanoyl-CoA <-> NADH + H+ + 3-Oxohexanoyl-CoA in the cytosol. (S)-Hydroxyhexanoyl-CoA:NAD+ oxidoreductase (EC 1.1.1.35), encoded by peg.1105.
- (S)-3-Hydroxyhexadecanoyl-CoA <-> H2O + (2E)-Hexadecenoyl-CoA in the cytosol. (S)-3-Hydroxyhexadecanoyl-CoA hydro-lyase (EC 4.2.1.17), encoded by (peg.284) or (peg.2484).
- Acetyl-CoA + Decanoyl-CoA <-> CoA + 3-Oxododecanoyl-CoA in the cytosol. Decanoyl-CoA:acetyl-CoA C-acyltransferase (EC 2.3.1.16), encoded by peg.1106.
- NAD + (S)-3-Hydroxydodecanoyl-CoA <-> NADH + H+ + 3-Oxododecanoyl-CoA in the cytosol. (S)-3-Hydroxydodecanoyl-CoA:NAD+ oxidoreductase (EC 1.1.1.35), encoded by peg.1105.
- Acetyl-CoA + Lauroyl-CoA <-> CoA + 3-Oxotetradecanoyl-CoA in the cytosol. Lauroyl-CoA:acetyl-CoA C-acyltransferase (EC 2.3.1.16), encoded by peg.1106.
- NAD + (S)-3-Hydroxytetradecanoyl-CoA <-> NADH + H+ + 3-Oxotetradecanoyl-CoA in the cytosol. (S)-3-Hydroxytetradecanoyl-CoA:NAD+ oxidoreductase (EC 1.1.1.35), encoded by peg.1105.
- (S)-3-Hydroxydodecanoyl-CoA <-> H2O + (2E)-Dodecenoyl-CoA in the cytosol. (S)-3-Hydroxydodecanoyl-CoA hydro-lyase (EC 4.2.1.17), encoded by (peg.284) or (peg.2484).
- (S)-Hydroxyoctanoyl-CoA <-> H2O + (2E)-Octenoyl-CoA in the cytosol. (S)-Hydroxyoctanoyl-CoA hydro-lyase (EC 4.2.1.17), encoded by (peg.284) or (peg.2484).
- NAD + (S)-Hydroxydecanoyl-CoA <-> NADH + H+ + 3-Oxodecanoyl-CoA in the cytosol. (S)-Hydroxydecanoyl-CoA:NAD+ oxidoreductase (EC 1.1.1.35), encoded by peg.1105.
- Acetyl-CoA + Octanoyl-CoA <-> CoA + 3-Oxodecanoyl-CoA in the cytosol. Octanoyl-CoA:acetyl-CoA C-acyltransferase (EC 2.3.1.16), encoded by peg.1106.

Genes: peg.284, peg.2484, peg.1106, peg.1154, peg.1105